Solute transport > carrier-mediated transport > APC superfamily > HAK/KUP/KT potassium cation transporter
Galdieria sulphuraria, MapMan bin assignment (Mercator4 X4, Ensembl Plants 39)

Identifier: 24.2.3.11
Parent bin: Solute transport > carrier-mediated transport > APC superfamily

Genes assigned to this bin (2):
- Gasu_31520 (KUP system potassium uptake protein)
- Gasu_60220 (KUP system potassium uptake protein)
